MapMan bin: RNA processing > RNA modification > tRNA methylation > TRM8-TRM82 tRNA guanosine-methyltransferase complex > component TRM82
Species: Cardamine hirsuta
Database: MapMan bin assignment (PLAZA 5.0)
Identifier: 16.5.7.3.2
Parent bin: RNA processing > RNA modification > tRNA methylation > TRM8-TRM82 tRNA guanosine-methyltransferase complex

Genes assigned to this bin (1):
- CARHR002460
